Galactose metabolism in Amantichitinum ursilacus

Class: Carbohydrate metabolism. Proteins placed by automatic annotation (unreviewed entries).

Member: galactokinase (EC 2.7.1.6). Genes: galK (WG78_09770, A0A0N0XJK1)
  alpha-D-galactose + ATP = alpha-D-galactose 1-phosphate + ADP + H(+) [RHEA:13553]
Member: UDP-glucose--hexose-1-phosphate uridylyltransferase (EC 2.7.7.12). Genes: galT (WG78_09775, A0A0N0XJ47)
  alpha-D-galactose 1-phosphate + UDP-alpha-D-glucose = alpha-D-glucose 1-phosphate + UDP-alpha-D-galactose [RHEA:13989]
Member: UDP-glucose 4-epimerase (EC 5.1.3.2). Genes: galE (WG78_21485, A0A0N0GKM2)
  UDP-alpha-D-glucose = UDP-alpha-D-galactose [RHEA:22168]
